Bacterial cellulose biosynthesis in Paroceanicella profunda

Class: Glycan metabolism. Proteins placed by automatic annotation (unreviewed entries).

Member: cellulose synthase (UDP-forming) (EC 2.4.1.12). Genes: bcsA (FDP22_11555, A0A5B8FXL0)
  [(1->4)-beta-D-glucosyl](n) + UDP-alpha-D-glucose = [(1->4)-beta-D-glucosyl](n+1) + UDP + H(+) [RHEA:19929]
Other members. Genes: FDP22_11550 (A0A5B8G1I8)
